One subsystem of EMBL GEMs Chryseobacterium bovis DSM 19482, a genome-scale metabolic model of Chryseobacterium bovis DSM 19482: 40 reactions and 22 genes.
The model file names no subsystems; reactions are grouped by the subsystem or pathway that their identifiers have in BiGG, VMH, KEGG or MetaCyc, so a group may be only a fragment of its pathway.

1. 2 Phosphoglycolate transport inout via proton symport
   H+ [extracellular space] + 2-Phosphoglycolate [extracellular space] <=> 2-Phosphoglycolate [cytosol] + H+ [cytosol]

2. L arabinitol transport via passive diffusion
   L Arabinitol [extracellular space] <=> L Arabinitol [cytosol]

3. Adenosine transport in via proton symport
   Adenosine [extracellular space] + H+ [extracellular space] => Adenosine [cytosol] + H+ [cytosol]
   Genes: WP_076782453.1

4. L aspartate reversible transport via proton symport
   L-Aspartate [extracellular space] + H+ [extracellular space] <=> L-Aspartate [cytosol] + H+ [cytosol]
   Genes: WP_076783774.1

5. Calcium transport inout via proton antiporter
   Calcium [cytosol] + H+ [extracellular space] <=> H+ [cytosol] + Calcium [extracellular space]
   Genes: WP_076783100.1

6. Cadmium transport out via ABC system, EC 3.6.3.46
   ATP [cytosol] + Cadmium [cytosol] + H2O [cytosol] => ADP [cytosol] + H+ [cytosol] + Phosphate [cytosol] + Cadmium [extracellular space]
   Genes: WP_076782020.1

7. Citrate transport in via Ni complex
   Citrate [extracellular space] + H+ [extracellular space] + Nickel [extracellular space] => Citrate [cytosol] + H+ [cytosol] + Nickel [cytosol]

8. Citrate transport in via Zn complex
   Citrate [extracellular space] + H+ [extracellular space] + Zinc [extracellular space] => Citrate [cytosol] + H+ [cytosol] + Zinc [cytosol]

9. Cobalt (Co+2) transport via diffusion (extracellular to cytoplasm)
   Co2+ [cytosol] <=> Co2+ [extracellular space]

10. Copper export via ATPase, EC 3.6.3.4
   ATP [cytosol] + Cu2+ [cytosol] + H2O [cytosol] => ADP [cytosol] + H+ [cytosol] + Phosphate [cytosol] + Cu2+ [extracellular space]
   Genes: WP_024566624.1 or WP_076784440.1 or WP_084173891.1

11. Cytidine transport in via proton symport
   Cytidine [extracellular space] + H+ [extracellular space] => Cytidine [cytosol] + H+ [cytosol]
   Genes: WP_076782453.1

12. Diacetyl transport out via proton antiport
   H+ [extracellular space] + Diacetyl [cytosol] => H+ [cytosol] + Diacetyl [extracellular space]

13. Iron (II) transport via ABC system
   ATP [cytosol] + H2O [cytosol] + Fe2+ [extracellular space] => ADP [cytosol] + Fe2+ [cytosol] + H+ [cytosol] + Phosphate [cytosol]
   Genes: WP_076783293.1 or WP_076784455.1

14. Fumarate reversible transport via symport
   Fumarate [extracellular space] + H+ [extracellular space] <=> Fumarate [cytosol] + H+ [cytosol]
   Genes: WP_076782653.1 or WP_076783774.1

15. D galactose transport in via proton symport
   D-Galactose [extracellular space] + H+ [extracellular space] => D-Galactose [cytosol] + H+ [cytosol]
   Genes: WP_076782052.1

16. Galactitol transport via PEP:Pyr PTS
   Phosphoenolpyruvate [cytosol] + Galactitol [extracellular space] => Galactitol 1-phosphate [cytosol] + Pyruvate [cytosol]

17. D-gluconate transport via proton symport, reversible
   D-Gluconate [extracellular space] + H+ [extracellular space] <=> D-Gluconate [cytosol] + H+ [cytosol]

18. L glutamate transport via proton symport  reversible
   L-Glutamate [extracellular space] + H+ [extracellular space] <=> L-Glutamate [cytosol] + H+ [cytosol]
   Genes: WP_076783774.1 or WP_076784415.1

19. Na+/glutamate symport
   L-Glutamate [extracellular space] + Sodium [extracellular space] => L-Glutamate [cytosol] + Sodium [cytosol]
   Genes: WP_076784415.1

20. Hexadecanoate transport via proton symport
   H+ [periplasm] + Hexadecanoate (n-C16:0) [periplasm] => H+ [cytosol] + Hexadecanoate (n-C16:0) [cytosol]
   Genes: WP_076784249.1

21. Inosine transport in via proton symport
   H+ [extracellular space] + Inosine [extracellular space] => H+ [cytosol] + Inosine [cytosol]
   Genes: WP_076782453.1

22. Inositol transport in via proton symport
   H+ [extracellular space] + Myo-Inositol [extracellular space] <=> H+ [cytosol] + Myo-Inositol [cytosol]
   Genes: WP_084173921.1

23. Potassium transport via uniport (facilitated diffusion)
   Potassium [extracellular space] => Potassium [cytosol]
   Genes: WP_076781712.1

24. L malate reversible transport via proton symport
   H+ [extracellular space] + L-Malate [extracellular space] <=> H+ [cytosol] + L-Malate [cytosol]
   Genes: WP_076782653.1 or WP_076783774.1

25. Malate transport via diffusion (periplasm to cytosol)
   H+ [periplasm] + L-Malate [periplasm] <=> H+ [cytosol] + L-Malate [cytosol]

26. MALTHPabc
   ATP [cytosol] + H2O [cytosol] + Maltoheptaose [extracellular space] => ADP [cytosol] + H+ [cytosol] + Maltoheptaose [cytosol] + Phosphate [cytosol]

27. Magnesium transport in/out via permease (no H+)
   Magnesium [extracellular space] => Magnesium [cytosol]
   Genes: WP_076782076.1 or WP_076782820.1

28. Manganese transport in via proton symport
   H+ [extracellular space] + Mn2+ [extracellular space] => H+ [cytosol] + Mn2+ [cytosol]
   Genes: WP_076782224.1 or WP_076784602.1

29. Sodium proton antiporter (H:NA is 2)
   Sodium [cytosol] + 2 H+ [extracellular space] => 2 H+ [cytosol] + Sodium [extracellular space]
   Genes: WP_076782350.1

30. O-antigen unit (O5) translocase
   H+ [periplasm] + Undecaprenyl diphosphate galactose-rhamnose-mannose-abequose-acetyl [cytosol] => H+ [cytosol] + Undecaprenyl diphosphate galactose-rhamnose-mannose-abequose-acetyl [periplasm]

31. O-antigen unit (O5) translocase
   Undecaprenyl diphosphate galactose-rhamnose-mannose-abequose-acetyl [periplasm] => Undecaprenyl diphosphate galactose-rhamnose-mannose-abequose-acetyl [extracellular space]

32. Raffinose transport in via proton symport
   H+ [extracellular space] + Raffinose [extracellular space] => H+ [cytosol] + Raffinose [cytosol]

33. Sulfate transport in via proton symport
   H+ [extracellular space] + Sulfate [extracellular space] => H+ [cytosol] + Sulfate [cytosol]
   Genes: WP_084173946.1

34. Spermidine transport via ABC system, EC 3.6.3.31
   ATP [cytosol] + H2O [cytosol] + Spermidine [extracellular space] => ADP [cytosol] + H+ [cytosol] + Phosphate [cytosol] + Spermidine [cytosol]

35. Sulfur diffusion
   Sulfur [extracellular space] <=> Sulfur [cytosol]
   Genes: none (spontaneous)

36. Thymidine transport in via proton symport
   H+ [extracellular space] + Thymidine [extracellular space] => H+ [cytosol] + Thymidine [cytosol]
   Genes: WP_076782453.1

37. Thymine transport inout via proton symport
   H+ [extracellular space] + Thymine [extracellular space] <=> H+ [cytosol] + Thymine [cytosol]

38. Trehalose transport via PEP:Pyr PTS, EC 2.7.1.69
   Phosphoenolpyruvate [cytosol] + Trehalose [extracellular space] => Pyruvate [cytosol] + Alpha,alpha'-Trehalose 6-phosphate [cytosol]

39. Nitrite transport in via proton symport, reversible
   H+ [extracellular space] + Nitrite [extracellular space] <=> H+ [cytosol] + Nitrite [cytosol]
   Genes: WP_076781609.1

40. Nitrate transport in via nitrite antiport
   Nitrite [cytosol] + Nitrate [extracellular space] => Nitrate [cytosol] + Nitrite [extracellular space]
   Genes: WP_076781609.1

Genes: WP_076782453.1, WP_076783774.1, WP_076783100.1, WP_076782020.1, WP_024566624.1, WP_076784440.1, WP_084173891.1, WP_076783293.1, WP_076784455.1, WP_076782653.1, WP_076782052.1, WP_076784415.1, WP_076784249.1, WP_084173921.1, WP_076781712.1, WP_076782076.1, WP_076782820.1, WP_076782224.1, WP_076784602.1, WP_076782350.1, WP_076781609.1, WP_084173946.1

Subsystem: Transport